One subsystem of EMBL GEMs Leptospira licerasiae serovar Varillal str VAR 010, a genome-scale metabolic model of Leptospira licerasiae serovar Varillal str VAR 010: 8 reactions and 5 genes.
The model file names no subsystems; reactions are grouped by the subsystem or pathway that their identifiers have in BiGG, VMH, KEGG or MetaCyc, so a group may be only a fragment of its pathway.

1. Allantoinase, EC 3.5.2.5
   Allantoin + H2O => Allantoate + H+  (cytosol)
   Genes: WP_008591620.1

2. L-glutamate ferredoxin oxidoreductase, EC 1.4.7.1
   2-Oxoglutarate + L-Glutamine + 2 H+ + 2 Reduced ferredoxin => 2 L-Glutamate + 2 Oxidized ferredoxin  (cytosol)
   Genes: WP_008597199.1

3. Carboxylic acid dissociation
   CO2 + H2O <=> Carbonic acid  (cytosol)
   Genes: WP_008592301.1 or WP_008594072.1

4. Ferredoxin-nitrate reductase, EC 1.7.7.2
   2 H+ + Nitrate + 2 Reduced ferredoxin => H2O + Nitrite + 2 Oxidized ferredoxin  (cytosol)
   Genes: WP_008591559.1

5. Nitrate reductase (Menaquinol-8) (periplasm), EC 1.7.99.4
   Menaquinol 8 [cytosol] + Nitrate [periplasm] => Menaquinone 8 [cytosol] + H2O [periplasm] + Nitrite [periplasm]

6. Nitrite Reductase (Ubiquinole-8, periplasm)
   3 Ubiquinol-8 [cytosol] + 2 H+ [periplasm] + Nitrite [periplasm] => 3 Ubiquinone-8 [cytosol] + 2 H2O [periplasm] + Ammonium [periplasm]

7. Nitrate reductase (Cytochrome c) periplasmic
   4 H+ [cytosol] + Nitrate [cytosol] + 2 Ferrocytochrome C [cytosol] => H2O [cytosol] + Nitrite [cytosol] + 2 H+ [periplasm] + 2 Ferricytochrome c [cytosol]

8. Ureidoglycolate hydrolase, EC 3.5.3.19
   2 H+ + H2O + (-)-Ureidoglycolate => CO2 + Glyoxylate + 2 Ammonium  (cytosol)

Subsystem: Nitrogen metabolism